Organism: Solanum lycopersicum

Ligands in cell-cell communication lists:
K4B1L5: listed by PlantPhoneDB; from orthologs
K4B1L6: listed by PlantPhoneDB; from orthologs
K4B1L7: listed by PlantPhoneDB; from orthologs
K4B7V1: listed by PlantPhoneDB; from orthologs
K4B7Y8: listed by PlantPhoneDB; from orthologs
K4B7Y9: listed by PlantPhoneDB; from orthologs
K4CUU2: listed by PlantPhoneDB; from orthologs

Receptor: K4B2K4